Organism: Agromyces fucosus. Proteins placed by automatic annotation (unreviewed entries).

Member: alpha,alpha-trehalose-phosphate synthase (UDP-forming) (EC 2.4.1.15). Genes: ESP57_03885 (A0A4Q2JXI6)
  D-glucose 6-phosphate + UDP-alpha-D-glucose = alpha,alpha-trehalose 6-phosphate + UDP + H(+) [RHEA:18889]

Pathway: trehalose biosynthesis (glycan biosynthesis) in Agromyces fucosus.
